MapMan bin: RNA processing > pre-mRNA splicing > U1/U2/U4/U5-associated Sm accessory ribonucleoprotein complex > component Sm-D1
Species: Davidia involucrata
Database: MapMan bin assignment (PLAZA 5.0)
Identifier: 16.2.2.2
Parent bin: RNA processing > pre-mRNA splicing > U1/U2/U4/U5-associated Sm accessory ribonucleoprotein complex

Genes assigned to this bin (3):
- Dinv40899
- Dinv11245
- Dinv32947
